Vitamin B2 metabolism in Paeniclostridium sordellii R28058
Subsystem of AGORA2 Paeniclostridium sordellii R28058, a genome-scale metabolic model of Paeniclostridium sordellii R28058, version 2.01. It holds 9 reactions and 8 genes.
Reactions are grouped by the subsystem they have in other AGORA2 strains.

1. 3,4-Dihydroxy-2-butanone-4-phosphate synthase (DB4PS), EC 4.1.99.12
   D-ribulose 5-phosphate(2-) => 3,4-dihydroxy-2-butanone 4-phosphate + Formate + H+  (cytoplasm)
   Genes: Paeniclostridium_sordellii_R28058__.RAST.CDS.1875 and Paeniclostridium_sordellii_R28058__.RAST.CDS.1875
   MetaNetX MNXR26412

2. riboflavin synthase (RBFSa), EC 2.5.1.9
   4-(1-D-Ribitylamino)-5-aminouracil + 3,4-dihydroxy-2-butanone 4-phosphate => 6,7-Dimethyl-8-(1-D-ribityl)lumazine + 2 H2O + phosphate  (cytoplasm)
   Genes: Paeniclostridium_sordellii_R28058__.RAST.CDS.1874
   MetaNetX MNXR82301

3. riboflavin synthase (RBFSb), EC 2.5.1.9
   2 6,7-Dimethyl-8-(1-D-ribityl)lumazine => 4-(1-D-Ribitylamino)-5-aminouracil + Riboflavin  (cytoplasm)
   Genes: Paeniclostridium_sordellii_R28058__.RAST.CDS.1876
   MetaNetX MNXR84099

4. Riboflavin Kinase (RBFK), EC 2.7.1.26
   ATP + Riboflavin => ADP + FMN + H+  (cytoplasm)
   Genes: Paeniclostridium_sordellii_R28058__.RAST.CDS.392 and Paeniclostridium_sordellii_R28058__.RAST.CDS.392
   KEGG R00549; MetaNetX MNXR103429

5. FMN Adenylyltransferase (FMNAT), EC 2.7.7.2
   ATP + FMN + H+ => FAD + Diphosphate  (cytoplasm)
   Genes: Paeniclostridium_sordellii_R28058__.RAST.CDS.392 and Paeniclostridium_sordellii_R28058__.RAST.CDS.392
   Rhea 17240; KEGG R00161; MetaNetX MNXR95501

6. GTP cyclohydrolase II (GTPCII), EC 3.5.4.25
   GTP + 3 H2O => 2,5-Diamino-6-hydroxy-4-(5-phosphoribosylamino)-pyrimidine + Formate + 2 H+ + Diphosphate  (cytoplasm)
   Genes: Paeniclostridium_sordellii_R28058__.RAST.CDS.1875
   MetaNetX MNXR2835

7. diaminohydroxyphosphoribosylaminopyrimidine deaminase (DHPPDA), EC 3.5.4.26
   2,5-Diamino-6-hydroxy-4-(5-phosphoribosylamino)-pyrimidine + H2O + H+ => 5-Amino-6-(5-phosphoribosylamino)uracil + Ammonium  (cytoplasm)
   Genes: Paeniclostridium_sordellii_R28058__.RAST.CDS.1877 and Paeniclostridium_sordellii_R28058__.RAST.CDS.1877
   MetaNetX MNXR82287

8. 5-amino-6-(5-phosphoribosylamino)uracil reductase (APRAUR), EC 1.1.1.193
   5-Amino-6-(5-phosphoribosylamino)uracil + H+ + NADPH => 5-Amino-6-(5-phosphoribitylamino)uracil + NADP+  (cytoplasm)
   Genes: Paeniclostridium_sordellii_R28058__.RAST.CDS.1877
   MetaNetX MNXR745

9. GTP diphosphokinase (GTPDPK), EC 2.7.6.5
   ATP + GTP => AMP + Guanosine 3-diphosphate 5-triphosphate + H+  (cytoplasm)
   Genes: Paeniclostridium_sordellii_R28058__.RAST.CDS.3153 or Paeniclostridium_sordellii_R28058__.RAST.CDS.3015 or Paeniclostridium_sordellii_R28058__.RAST.CDS.2066
   MetaNetX MNXR69192

Genes: Paeniclostridium_sordellii_R28058__.RAST.CDS.1877, Paeniclostridium_sordellii_R28058__.RAST.CDS.1875, Paeniclostridium_sordellii_R28058__.RAST.CDS.392, Paeniclostridium_sordellii_R28058__.RAST.CDS.3153, Paeniclostridium_sordellii_R28058__.RAST.CDS.3015, Paeniclostridium_sordellii_R28058__.RAST.CDS.2066, Paeniclostridium_sordellii_R28058__.RAST.CDS.1874, Paeniclostridium_sordellii_R28058__.RAST.CDS.1876